# Pyrimidine metabolism - Proteus appendicitidis
KEGG pathway papp00240
Organism: Proteus appendicitidis (Prokaryotes > Bacteria > Enterobacteria > Proteus)
Derived from the reference map by orthology, which does not show that the pathway is active here.
Only part of this genome's gene assignments is listed here.
Class: Metabolism > Nucleotide metabolism

De novo pyrimidine biosynthesis, glutamine (+ PRPP) => UMP (module M00051, complete in this genome)
1) L-Glutamine => Carbamoyl phosphate. 2 ATP + L-Glutamine + HCO3- + H2O <=> 2 ADP + Orthophosphate + L-Glutamate + Carbamoyl phosphate (R00575, EC 6.3.5.5). Catalysed by carbamoyl-phosphate synthase large subunit: carB (QQS39_03270); carbamoyl-phosphate synthase small subunit: carA (QQS39_03265).
2) Carbamoyl phosphate => N-Carbamoyl-L-aspartate. Carbamoyl phosphate + L-Aspartate <=> Orthophosphate + N-Carbamoyl-L-aspartate (R01397, EC 2.1.3.2). Catalysed by aspartate carbamoyltransferase catalytic subunit: pyrB (QQS39_01850); aspartate carbamoyltransferase regulatory subunit: pyrI (QQS39_01845).
3) N-Carbamoyl-L-aspartate <=> (S)-Dihydroorotate. (S)-Dihydroorotate + H2O <=> N-Carbamoyl-L-aspartate (R01993, EC 3.5.2.3). Catalysed by dihydroorotase: pyrC (QQS39_12045).
4) (S)-Dihydroorotate <=> Orotate. (S)-Dihydroorotate + Quinone <=> Orotate + Hydroquinone (R01868, EC 1.3.5.2). Catalysed by dihydroorotate dehydrogenase: pyrD (QQS39_06435).
5) Orotate + 5-Phospho-alpha-D-ribose 1-diphosphate <=> Orotidine 5'-phosphate. Orotidine 5'-phosphate + Diphosphate <=> Orotate + 5-Phospho-alpha-D-ribose 1-diphosphate (R01870, EC 2.4.2.10). Catalysed by orotate phosphoribosyltransferase: pyrE (QQS39_00070).
6) Orotidine 5'-phosphate => UMP. Orotidine 5'-phosphate <=> UMP + CO2 (R00965, EC 4.1.1.23). Catalysed by orotidine-5'-phosphate decarboxylase: pyrF (QQS39_08645).

Pyrimidine ribonucleotide biosynthesis, UMP => UDP/UTP,CDP/CTP (module M00052, complete in this genome)
1) UMP <=> UDP. ATP + UMP <=> ADP + UDP (R00158, EC 2.7.4.22). Catalysed by uridylate kinase: pyrH (QQS39_15100).
2) UDP <=> UTP. ATP + UDP <=> ADP + UTP (R00156, EC 2.7.4.6). Catalysed by nucleoside-diphosphate kinase: ndk (QQS39_12995).
3) UTP => CTP. ATP + UTP + Ammonia <=> ADP + Orthophosphate + CTP (R00571, EC 6.3.4.2). Catalysed by CTP synthase: pyrG (QQS39_04285). Alternatively: ATP + UTP + L-Glutamine + H2O <=> ADP + Orthophosphate + CTP + L-Glutamate (R00573, EC 6.3.4.2). Catalysed by CTP synthase: pyrG.
4) CTP <=> CDP. ATP + CDP <=> ADP + CTP (R00570, EC 2.7.4.6). Catalysed by nucleoside-diphosphate kinase: ndk.

Pyrimidine deoxyribonucleotide biosynthesis, UDP => dTTP (module M00938, complete in this genome)
1) UDP => dUDP. dUDP + Thioredoxin disulfide + H2O <=> Thioredoxin + UDP (R02018, EC 1.17.4.1). Catalysed by ribonucleoside-diphosphate reductase alpha chain: nrdE (QQS39_05120), nrdA (QQS39_12355); ribonucleoside-diphosphate reductase beta chain: nrdF (QQS39_05115), nrdB (QQS39_12360).
2) dUDP <=> dUTP. ATP + dUDP <=> ADP + dUTP (R02331, EC 2.7.4.6). Catalysed by nucleoside-diphosphate kinase: ndk.
3) dUTP => dUMP. dUTP + H2O <=> dUMP + Diphosphate (R02100, EC 3.6.1.23). Catalysed by dUTP diphosphatase: dut (QQS39_00080).
4) dUMP => dTMP. Reaction R02101 or R06613.
5) dTMP => dTDP. ATP + dTMP <=> ADP + dTDP (R02094, EC 2.7.4.9). Catalysed by dTMP kinase: tmk (QQS39_06990).
6) dTDP <=> dTTP. ATP + dTDP <=> ADP + dTTP (R02093, EC 2.7.4.6). Catalysed by nucleoside-diphosphate kinase: ndk.

Deoxyribonucleotide biosynthesis, ADP/GDP/CDP/UDP => dATP/dGTP/dCTP/dUTP (module M00053, complete in this genome)
1) ADP => dADP. dADP + Thioredoxin disulfide + H2O <=> Thioredoxin + ADP (R02017, EC 1.17.4.1). Catalysed by ribonucleoside-diphosphate reductase alpha chain: nrdE, nrdA; ribonucleoside-diphosphate reductase beta chain: nrdF, nrdB.
2) dADP => dATP. ATP + dADP <=> ADP + dATP (R01137, EC 2.7.4.6). Catalysed by nucleoside-diphosphate kinase: ndk.
3) New starting compound: GDP => dGDP. dGDP + Thioredoxin disulfide + H2O <=> GDP + Thioredoxin (R02019, EC 1.17.4.1). Catalysed by ribonucleoside-diphosphate reductase alpha chain: nrdE, nrdA; ribonucleoside-diphosphate reductase beta chain: nrdF, nrdB.
4) dGDP => dGTP. ATP + dGDP <=> ADP + dGTP (R01857, EC 2.7.4.6). Catalysed by nucleoside-diphosphate kinase: ndk.
5) New starting compound: CDP => dCDP. dCDP + Thioredoxin disulfide + H2O <=> Thioredoxin + CDP (R02024, EC 1.17.4.1). Catalysed by ribonucleoside-diphosphate reductase alpha chain: nrdE, nrdA; ribonucleoside-diphosphate reductase beta chain: nrdF, nrdB.
6) dCDP <=> dCTP. ATP + dCDP <=> ADP + dCTP (R02326, EC 2.7.4.6). Catalysed by nucleoside-diphosphate kinase: ndk.
7) New starting compound: UDP => dUDP. Reaction R02018 (nrdE, nrdA, nrdF, nrdB), as in step 1 of module M00938.
8) dUDP <=> dUTP. Reaction R02331 (ndk), as in step 2 of module M00938.

Further reactions
- 3-Oxopropanoate => 3-Hydroxypropanoate. 3-Hydroxypropanoate + NADP+ <=> 3-Oxopropanoate + NADPH + H+ (R09289, EC 1.1.1.-). Catalysed by 3-hydroxy acid dehydrogenase / malonic semialdehyde reductase: ydfG (QQS39_08785).
- Uracil => UMP. UMP + Diphosphate <=> Uracil + 5-Phospho-alpha-D-ribose 1-diphosphate (R00966, EC 2.4.2.9). Catalysed by uracil phosphoribosyltransferase: upp (QQS39_11140).
- UMP => Uridine. UMP + H2O <=> Uridine + Orthophosphate (R00963, EC 3.1.3.5). Catalysed by 5'/3'-nucleotidase: surE (QQS39_14855); 5'-nucleotidase / UDP-sugar diphosphatase: ushA (QQS39_14620).
- Uridine => UMP. ATP + Uridine <=> ADP + UMP (R00964, EC 2.7.1.48). Catalysed by uridine kinase: udk (QQS39_05965).
- UMP => Uracil. UMP + H2O <=> Uracil + D-Ribose 5-phosphate (R12955, EC 3.2.2.10). Catalysed by pyrimidine/purine-5'-nucleotide nucleosidase: ppnN (QQS39_15170).
- Uridine => UMP. UTP + Uridine <=> UDP + UMP (R00967). Catalysed by uridine kinase: udk.
- Uridine => UMP. GTP + Uridine <=> GDP + UMP (R00968, EC 2.7.1.48). Catalysed by uridine kinase: udk.
- Uridine => UMP. ITP + Uridine <=> IDP + UMP (R00970). Catalysed by uridine kinase: udk.
- Uridine <=> Uracil. Uridine + Orthophosphate <=> Uracil + alpha-D-Ribose 1-phosphate (R01876, EC 2.4.2.3). Catalysed by uridine phosphorylase: udp (QQS39_02150).
- Uridine => UMP. dGTP + Uridine <=> dGDP + UMP (R01880). Catalysed by uridine kinase: udk.
- Uridine => UMP. dTTP + Uridine <=> dTDP + UMP (R02097). Catalysed by uridine kinase: udk.
- Uridine => UMP. dCTP + Uridine <=> dCDP + UMP (R02327). Catalysed by uridine kinase: udk.
- Uridine => UMP. dUTP + Uridine <=> dUDP + UMP (R02332). Catalysed by uridine kinase: udk.
- dUMP => dUDP. ATP + dUMP <=> ADP + dUDP (R02098, EC 2.7.4.9). Catalysed by dTMP kinase: tmk.
- dUMP => Deoxyuridine. dUMP + H2O <=> Deoxyuridine + Orthophosphate (R02102, EC 3.1.3.5, 3.1.3.89). Catalysed by 5'/3'-nucleotidase: surE; 5'-nucleotidase: QQS39_07145; 5'-deoxynucleotidase: yfbR (QQS39_12505); 5'-nucleotidase / UDP-sugar diphosphatase: ushA.
- Deoxyuridine => dUMP. ATP + Deoxyuridine <=> ADP + dUMP (R02099, EC 2.7.1.21). Catalysed by thymidine kinase: QQS39_10655.
- Deoxyuridine <=> Uracil. Deoxyuridine + Orthophosphate <=> Uracil + 2-Deoxy-D-ribose 1-phosphate (R02484, EC 2.4.2.3, 2.4.2.4). Catalysed by uridine phosphorylase: udp; thymidine phosphorylase: deoA (QQS39_15900).
- dTMP => Thymidine. dTMP + H2O <=> Thymidine + Orthophosphate (R01569, EC 3.1.3.5, 3.1.3.89). Catalysed by 5'/3'-nucleotidase: surE; 5'-nucleotidase: QQS39_07145; 5'-deoxynucleotidase: yfbR; 5'-nucleotidase / UDP-sugar diphosphatase: ushA.
- Thymidine => dTMP. ATP + Thymidine <=> ADP + dTMP (R01567, EC 2.7.1.21). Catalysed by thymidine kinase: QQS39_10655.
- dTMP => Thymine. dTMP + H2O <=> Thymine + 2-Deoxy-D-ribose 1-phosphate (R12956, EC 3.2.2.10). Catalysed by pyrimidine/purine-5'-nucleotide nucleosidase: ppnN.
- Thymidine <=> Thymine + 2-Deoxy-D-ribose 1-phosphate. Thymidine + Orthophosphate <=> Thymine + 2-Deoxy-D-ribose 1-phosphate (R01570, EC 2.4.2.4). Catalysed by thymidine phosphorylase: deoA.
- dTTP => dTMP. dTTP + H2O <=> dTMP + Diphosphate (R11323, EC 3.6.1.9). Catalysed by nucleoside triphosphate diphosphatase: mazG (QQS39_04280).
- UTP => UMP. UTP + H2O <=> UMP + Diphosphate (R00662, EC 3.6.1.9). Catalysed by nucleoside triphosphate diphosphatase: mazG.
- UTP => dUTP. UTP + Formate <=> dUTP + CO2 + H2O (R11635, EC 1.1.98.6). Catalysed by ribonucleoside-triphosphate reductase (formate): nrdD (QQS39_01825).
- CTP => CMP. CTP + H2O <=> CMP + Diphosphate (R00515, EC 3.6.1.9). Catalysed by nucleoside triphosphate diphosphatase: mazG.
- CMP => Cytosine. CMP + H2O <=> Cytosine + D-Ribose 5-phosphate (R00510, EC 3.2.2.10). Catalysed by pyrimidine/purine-5'-nucleotide nucleosidase: ppnN.
- Cytidine => CMP. ATP + Cytidine <=> ADP + CMP (R00513, EC 2.7.1.48). Catalysed by uridine kinase: udk.
- CMP => Cytidine. CMP + H2O <=> Cytidine + Orthophosphate (R00511, EC 3.1.3.5). Catalysed by 5'/3'-nucleotidase: surE; 5'-nucleotidase / UDP-sugar diphosphatase: ushA.
- Cytidine => CMP. UTP + Cytidine <=> UDP + CMP (R00516). Catalysed by uridine kinase: udk.
- CMP <=> CDP. ATP + CMP <=> ADP + CDP (R00512, EC 2.7.4.25). Catalysed by CMP/dCMP kinase: cmk (QQS39_06305).
- dCMP => Deoxycytidine. dCMP + H2O <=> Deoxycytidine + Orthophosphate (R01664, EC 3.1.3.5, 3.1.3.89). Catalysed by 5'/3'-nucleotidase: surE; 5'-nucleotidase: QQS39_07145; 5'-deoxynucleotidase: yfbR; 5'-nucleotidase / UDP-sugar diphosphatase: ushA.
- dCMP <=> dCDP. ATP + dCMP <=> ADP + dCDP (R01665, EC 2.7.4.25). Catalysed by CMP/dCMP kinase: cmk.
- 2'-Deoxy-5-hydroxymethylcytidine-5'-diphosphate => 2'-Deoxy-5-hydroxymethylcytidine-5'-triphosphate. 2'-Deoxy-5-hydroxymethylcytidine-5'-diphosphate + ATP <=> 2'-Deoxy-5-hydroxymethylcytidine-5'-triphosphate + ADP (R00139, EC 2.7.4.6). Catalysed by nucleoside-diphosphate kinase: ndk.
- Deoxycytidine => Deoxyuridine. Deoxycytidine + H2O <=> Deoxyuridine + Ammonia (R02485, EC 3.5.4.5). Catalysed by cytidine deaminase: cdd (QQS39_05940).
- dCTP => dUTP. dCTP + H2O <=> dUTP + Ammonia (R02325, EC 3.5.4.13). Catalysed by dCTP deaminase: dcd (QQS39_05970).
- Cytidine => CMP. GTP + Cytidine <=> GDP + CMP (R00517, EC 2.7.1.48). Catalysed by uridine kinase: udk.
- Cytidine => CMP. dATP + Cytidine <=> dADP + CMP (R01548). Catalysed by uridine kinase: udk.
- Cytidine => Uridine. Cytidine + H2O <=> Uridine + Ammonia (R01878, EC 3.5.4.5). Catalysed by cytidine deaminase: cdd.
- Cytidine => CMP. dGTP + Cytidine <=> dGDP + CMP (R02091). Catalysed by uridine kinase: udk.
- Cytidine => CMP. dCTP + Cytidine <=> dCDP + CMP (R02371). Catalysed by uridine kinase: udk.
- Cytidine => CMP. dUTP + Cytidine <=> dUDP + CMP (R02372). Catalysed by uridine kinase: udk.
- CTP => dCTP. CTP + Formate <=> dCTP + CO2 + H2O (R11636, EC 1.1.98.6). Catalysed by ribonucleoside-triphosphate reductase (formate): nrdD.
- 2',3'-Cyclic UMP => 3'-UMP. 2',3'-Cyclic UMP + H2O <=> 3'-UMP (R03538, EC 3.1.4.16). Catalysed by 2',3'-cyclic-nucleotide 2'-phosphodiesterase / 3'-nucleotidase: QQS39_03425.
- 3'-UMP => Uridine. 3'-UMP + H2O <=> Uridine + Orthophosphate (R01877, EC 3.1.3.6). Catalysed by 2',3'-cyclic-nucleotide 2'-phosphodiesterase / 3'-nucleotidase: QQS39_03425; 5'/3'-nucleotidase: surE.
- 2',3'-Cyclic CMP => 3'-CMP. 2',3'-Cyclic CMP + H2O <=> 3'-CMP (R03929, EC 3.1.4.16). Catalysed by 2',3'-cyclic-nucleotide 2'-phosphodiesterase / 3'-nucleotidase: QQS39_03425.
- 3'-CMP => Cytidine. 3'-CMP + H2O <=> Cytidine + Orthophosphate (R02370, EC 3.1.3.6). Catalysed by 2',3'-cyclic-nucleotide 2'-phosphodiesterase / 3'-nucleotidase: QQS39_03425; 5'/3'-nucleotidase: surE.

Modules complete in this genome
- De novo pyrimidine biosynthesis, glutamine (+ PRPP) => UMP (M00051)
- Pyrimidine ribonucleotide biosynthesis, UMP => UDP/UTP,CDP/CTP (M00052)
- Deoxyribonucleotide biosynthesis, ADP/GDP/CDP/UDP => dATP/dGTP/dCTP/dUTP (M00053)
- Pyrimidine deoxyribonucleotide biosynthesis, UDP => dTTP (M00938)
